A KEGG organism pathway
Organism: Alpha proteobacterium HIMB5 (Prokaryotes > Bacteria > Alphaproteobacteria > unclassified Pelagibacteraceae)
Projected from a reference pathway through KEGG orthologs, so not all of it need apply to this organism.
Only part of this genome's gene assignments is listed here.

## Reaction sequence 1 (genes listed for only part of it)
1) Pyruvate => (R)-2-Methylmalate. Reaction R07399.
2) (R)-2-Methylmalate <=> 2-Methylmaleate. (R)-2-Methylmalate <=> 2-Methylmaleate + H2O (R03896, EC 4.2.1.35). Catalysed by 3-isopropylmalate/(R)-2-methylmalate dehydratase large subunit: HIMB5_00000030; 3-isopropylmalate/(R)-2-methylmalate dehydratase small subunit: HIMB5_00000040.
3) 2-Methylmaleate <=> D-erythro-3-Methylmalate. 2-Methylmaleate + H2O <=> D-erythro-3-Methylmalate (R03898, EC 4.2.1.35). Catalysed by 3-isopropylmalate/(R)-2-methylmalate dehydratase large subunit: HIMB5_00000030; 3-isopropylmalate/(R)-2-methylmalate dehydratase small subunit: HIMB5_00000040.
4) D-erythro-3-Methylmalate <=> 2-Oxobutanoate. 2-Oxobutanoate + CO2 + NADH + H+ <=> D-erythro-3-Methylmalate + NAD+ (R00994, EC 1.1.1.85). Catalysed by 3-isopropylmalate dehydrogenase: HIMB5_00000050.

## Further reactions
  Pyruvate => (S)-2-Acetolactate. (S)-2-Acetolactate + CO2 <=> 2 Pyruvate (R00226, EC 2.2.1.6). Catalysed by acetolactate synthase I/II/III large subunit: HIMB5_00010240; acetolactate synthase I/III small subunit: HIMB5_00010230.
  Itaconate <=> Itaconyl-CoA. ATP + Itaconate + CoA <=> ADP + Orthophosphate + Itaconyl-CoA (R02404, EC 6.2.1.5). Catalysed by succinyl-CoA synthetase alpha subunit: HIMB5_00000180; succinyl-CoA synthetase beta subunit: HIMB5_00000170.

Name of this pathway: C5-Branched dibasic acid metabolism - Alpha proteobacterium HIMB5
KEGG pathway apm00660
Class: Metabolism > Carbohydrate metabolism
